Prostaglandin biosynthesis in Morus notabilis

Class: Lipid metabolism. Proteins placed by automatic annotation (unreviewed entries).

Member: prostaglandin-E synthase (EC 5.3.99.3). Genes: L484_015996 (W9R9U2)
  prostaglandin H2 = prostaglandin E2 [RHEA:12893]
  prostaglandin H2 = (12S)-hydroxy-(5Z,8E,10E)-heptadecatrienoate + malonaldehyde [RHEA:48644]
